Lipoprotein biosynthesis (signal peptide cleavage) in Pseudotabrizicola algicola

Class: Protein modification. Proteins placed by automatic annotation (unreviewed entries).

Other members. Genes: lspA (G3572_11155, A0A6B3RNJ2), lspA (G3572_20320, A0A6B3RUQ6)
